L-proline biosynthesis in Ralstonia pseudosolanacearum GMI1000

Class: Amino-acid biosynthesis. Proteins placed by automatic annotation (unreviewed entries).

Sub-pathway: L-proline from L-glutamate 5-semialdehyde
Step 1 of 1: pyrroline-5-carboxylate reductase (EC 1.5.1.2). Genes: proC (RSc2684, Q8XVZ1)
  L-proline + NADP(+) = (S)-1-pyrroline-5-carboxylate + NADPH + 2 H(+) [RHEA:14109]
  L-proline + NAD(+) = (S)-1-pyrroline-5-carboxylate + NADH + 2 H(+) [RHEA:14105]

Not placed at a step:
Other members. Genes: RSc0159 (Q8Y322)
